Organism: Castor canadensis. Proteins placed by automatic annotation (unreviewed entries).

Member: ribonucleoside-diphosphate reductase (EC 1.17.4.1). Genes: Rrm1 (A0A8B7U478)
  a 2'-deoxyribonucleoside 5'-diphosphate + [thioredoxin]-disulfide + H2O = a ribonucleoside 5'-diphosphate + [thioredoxin]-dithiol [RHEA:23252]

Pathway: DNA replication (genetic information processing) in Castor canadensis.
